Organism: Natrinema zhouii. Proteins placed by automatic annotation (unreviewed entries).

Sub-pathway: GMP from XMP (L-Gln route)
Step 1 of 1: GMP synthase (glutamine-hydrolyzing) (EC 6.3.5.2). Genes: guaAA (HYG81_16230, A0A7D6CQI9), guaA (HYG81_12185, A0A7D6H1C2)
  XMP + L-glutamine + ATP + H2O = GMP + L-glutamate + AMP + diphosphate + 2 H(+) [RHEA:11680]

Pathway: GMP biosynthesis (purine metabolism) in Natrinema zhouii.
